DNA damage response > base excision repair (BER) > uracil repair DNA glycosylase (UNG)
Phyllostachys edulis, MapMan bin assignment (PLAZA 5.0)

Identifier: 14.5.9
Parent bin: DNA damage response > base excision repair (BER)

Genes assigned to this bin (1):
- PH02Gene45314
